Monobactam biosynthesis - Thiocapsa sp. M50B4
KEGG pathway thim00261
Organism: Thiocapsa sp. M50B4 (Prokaryotes > Bacteria > other Gammaproteobacteria > Thiocapsa)
Genes are placed on KEGG's reference pathway by orthology. The organism may not use every step.
Class: Metabolism > Biosynthesis of other secondary metabolites

Monobactams are beta-lactam antibiotics containing a monocyclic beta-lactam nucleus, which is structurally different from penicillin and cephalosporin core structures with another fused ring. This diagram shows biosynthesis of nocardicin A, a naturally occurring monobactam, via the pentapeptide formed by condensation of L-4-hydroxyphenylglycine (L-pHPG), L-arginine and L-serine. Other naturally occurring monobactams are also shown but the biosynthetic pathway is not yet fully characterized. Sulfazecin and other 3-aminomonobactamic acid derivatives are derived from serine or threonine, and tabtoxinine-beta-lactam is a phytotoxin. Aztreonam, a synthetic monobactam originally isolated as SQ 26,180 from Chromobacterium violaceum, is the first clinically used monobactam.

Reactions
L-Aspartate => 4-Phospho-L-aspartate. ATP + L-Aspartate <=> ADP + 4-Phospho-L-aspartate (R00480, EC 2.7.2.4). Catalysed by aspartate kinase: KFB96_04085.
Sulfate => Adenylyl sulfate. ATP + Sulfate <=> Diphosphate + Adenylyl sulfate (R00529, EC 2.7.7.4). Catalysed by sulfate adenylyltransferase: sat (KFB96_03670).
Pyruvate + L-Aspartate 4-semialdehyde => (2S,4S)-4-Hydroxy-2,3,4,5-tetrahydrodipicolinate. L-Aspartate 4-semialdehyde + Pyruvate <=> (2S,4S)-4-Hydroxy-2,3,4,5-tetrahydrodipicolinate + H2O (R10147, EC 4.3.3.7). Catalysed by 4-hydroxy-tetrahydrodipicolinate synthase: KFB96_25155.
(2S,4S)-4-Hydroxy-2,3,4,5-tetrahydrodipicolinate => 2,3,4,5-Tetrahydrodipicolinate. 2,3,4,5-Tetrahydrodipicolinate + NAD+ + H2O <=> (2S,4S)-4-Hydroxy-2,3,4,5-tetrahydrodipicolinate + NADH + H+ (R04198, EC 1.17.1.8). Catalysed by 4-hydroxy-tetrahydrodipicolinate reductase: dapB (KFB96_01330).
(2S,4S)-4-Hydroxy-2,3,4,5-tetrahydrodipicolinate => 2,3,4,5-Tetrahydrodipicolinate. 2,3,4,5-Tetrahydrodipicolinate + NADP+ + H2O <=> (2S,4S)-4-Hydroxy-2,3,4,5-tetrahydrodipicolinate + NADPH + H+ (R04199, EC 1.17.1.8). Catalysed by 4-hydroxy-tetrahydrodipicolinate reductase: dapB.

Other genes on the map
asd (KFB96_00340): aspartate-semialdehyde dehydrogenase [K00133; EC 1.2.1.11]
